Binding and Uptake of Ligands by Scavenger Receptors

Organism: Danio rerio
Source: Reactome R-DRE-2173782; GO: receptor-mediated endocytosis (GO:0006898)

Inferred computationally, by protein orthology, from the curated human pathway; names of forms and residue numbers follow that pathway's proteins.

Part of: Vesicle-mediated transport
Child pathways:
- Scavenging by Class B Receptors
- Scavenging by Class A Receptors
- Scavenging of heme from plasma
- Scavenging by Class H Receptors

References, PMID: 16511968, 19659436, 19388903, 15904923, 218198

Members (sub-pathways included) (14): ambp, apoa1a, apoeb, calr, cd36, colec11, hmgb1a, hsp90b1, masp1, prdx1, scara5, si:ch211-150o23.3, sparc, stab1